CMP-3-deoxy-D-manno-octulosonate biosynthesis in Candidatus Thiomargarita nelsonii

Class: Nucleotide-sugar biosynthesis. Proteins placed by automatic annotation (unreviewed entries).

Sub-pathway: CMP-3-deoxy-D-manno-octulosonate from 3-deoxy-D-manno-octulosonate and CTP
Step 1 of 1: 3-deoxy-manno-octulosonate cytidylyltransferase (EC 2.7.7.38). Genes: kdsB (PN36_29835, A0A0A6PLL6)
  3-deoxy-alpha-D-manno-oct-2-ulosonate + CTP = CMP-3-deoxy-beta-D-manno-octulosonate + diphosphate [RHEA:23448]
